Path2Models BMID000000140991: Carbon fixation pathways in prokaryotes
Organism: Schistosoma mansoni
21 reactions and 41 genes.
The model assigns no subsystems; reactions are grouped by the KEGG pathway of their KEGG reaction, so a group may be only a fragment of its pathway. Arrows are two-way because the pipeline did not curate directions.

1. Succinate:CoA ligase (ADP-forming) (MNXR4958_i), EC 6.2.1.4, 6.2.1.5
   ADP + phosphate + succinyl-CoA(5-) <-> CoA + succinate(2-) + ATP  (intracellular)
   Genes: Smp_052060 or Smp_060820 or Smp_167330

2. Succinate:(acceptor) oxidoreductase (MNXR55430_i), EC 1.3.5.1, 1.3.99.1
   H(+) + succinate(2-) + FAD <-> H(+) + FADH2 + fumarate(2-)  (intracellular)
   Genes: Smp_008310 or Smp_037910 or Smp_061230 or Smp_089640_2

3. (S)-malate hydro-lyase (fumarate-forming) (MNXR2338_i), EC 4.2.1.2
   H2O + fumarate(2-) <-> (S)-malate  (intracellular)
   Genes: Smp_126020 or Smp_158240 or MetaCyc_SMP_158240_MONOMER

4. (S)-malate:NAD+ oxidoreductase (MNXR3464_i), EC 1.1.1.299, 1.1.1.37, 1.1.1.38
   H(+) + NADH(2-) + oxaloacetate <-> NAD(+) + (S)-malate  (intracellular)
   Genes: Smp_035270_1 or Smp_035270_2 or Smp_047370 or MetaCyc_SMP_038950_MONOMER

5. 5-methyltetrahydrofolate:NAD+ oxidoreductase (MNXR3644_i), EC 1.5.1.20
   H(+) + NADH(2-) + (6R)-5,10-methylenetetrahydrofolate <-> 5-methyltetrahydrofolate(2-) + NAD(+)  (intracellular)

6. isocitrate hydro-lyase (cis-aconitate-forming) (MNXR30609_i), EC 4.2.1.3
   H2O + cis-aconitate(3-) <-> isocitrate(3-)  (intracellular)
   Genes: Smp_063090

7. Isocitrate:NADP+ oxidoreductase (decarboxylating) (MNXR31729_i), EC 1.1.1.42
   CO(2) + 2-oxoglutarate + NADPH <-> NADP(+) + isocitrate(3-)  (intracellular)
   Genes: Smp_163050 or Smp_018680 or Smp_056200

8. 5,10-methylenetetrahydrofolate:NADP+ oxidoreductase (MNXR3642_i), EC 1.5.1.5
   (6R)-5,10-methylenetetrahydrofolate + NADP(+) <-> (6R)-5,10-methenyltetrahydrofolate + NADPH  (intracellular)
   Genes: Smp_147650 or MetaCyc_SMP_147650_MONOMER

9. 5,10-Methenyltetrahydrofolate 5-hydrolase (decyclizing) (MNXR3641_i), EC 3.5.4.9, 6.3.4.3
   H2O + (6R)-5,10-methenyltetrahydrofolate <-> H(+) + 10-formyltetrahydrofolate(2-)  (intracellular)
   Genes: Smp_147650 or MetaCyc_SMP_147650_MONOMER

10. Formate:tetrahydrofolate ligase (ADP-forming) (MNXR2319_i), EC 3.5.4.9, 6.3.4.3
   ATP + formate + (6S)-5,6,7,8-tetrahydrofolate <-> 10-formyltetrahydrofolate(2-) + ADP + phosphate  (intracellular)
   Genes: Smp_147650 or MetaCyc_SMP_147650_MONOMER

11. citrate hydro-lyase (cis-aconitate-forming) (MNXR443_i), EC 4.2.1.3, 4.2.1.4
   H2O + cis-aconitate(3-) <-> citrate  (intracellular)
   Genes: Smp_063090 or MetaCyc_SMP_063090_MONOMER

12. acetyl-CoA:oxaloacetate C-acetyltransferase [(pro-S)-carboxymethyl-forming, ADP-phosphorylating] (MNXR389_i), EC 2.3.3.8, 4.1.3.6
   CoA + citrate + ATP <-> acetyl-CoA(4-) + oxaloacetate + ADP + phosphate  (intracellular)
   Genes: Smp_127730

13. Acetate:CoA ligase (AMP-forming) (MNXR453_i), EC 6.2.1.1
   diphosphate(3-) + AMP + acetyl-CoA(4-) <-> CoA + acetate + ATP  (intracellular)
   Genes: Smp_168520 or MetaCyc_SMP_168520_MONOMER

14. Acetyl-CoA:carbon-dioxide ligase (ADP-forming) (MNXR358_i), EC 6.4.1.2
   H(+) + malonyl-CoA(5-) + ADP + phosphate <-> acetyl-CoA(4-) + ATP + bicarbonate  (intracellular)
   Genes: Smp_123710

15. Pyruvate:carbon-dioxide ligase (ADP-forming) (MNXR4112_i), EC 6.4.1.1
   pyruvate + ATP + bicarbonate <-> H(+) + oxaloacetate + ADP + phosphate  (intracellular)
   Genes: Smp_141360 or MetaCyc_SMP_141360_MONOMER or MetaCyc_SMP_188100_MONOMER

16. phosphate:oxaloacetate carboxy-lyase (adding phosphate;phosphoenolpyruvate-forming) (MNXR4381_i), EC 4.1.1.31
   H(+) + oxaloacetate + phosphate <-> CO(2) + H2O + phosphoenolpyruvate  (intracellular)
   Genes: Smp_005880

17. pyruvate:ferredoxin 2-oxidoreductase (CoA-acetylating) (MNXR56605_i), EC 1.2.7.-, 1.2.7.1
   H(+) + CO(2) + reduced ferredoxin + acetyl-CoA(4-) <-> CoA + oxidized ferredoxin + pyruvate  (intracellular)
   Genes: Smp_002510 or Smp_046740 or Smp_066410 or Smp_079920 or Smp_194460

18. 2-oxoglutarate:ferredoxin oxidoreductase (decarboxylating) (MNXR3972_i), EC 1.2.7.3
   2 H(+) + CO(2) + 2 reduced ferredoxin + succinyl-CoA(5-) <-> CoA + 2 oxidized ferredoxin + 2-oxoglutarate  (intracellular)
   Genes: Smp_044970 or Smp_046740 or Smp_104330

19. ATP:pyruvate,water phosphotransferase (MNXR4414_i), EC 2.7.9.2
   H2O + pyruvate + ATP <-> 2 H(+) + AMP + phosphoenolpyruvate + phosphate  (intracellular)
   Genes: Smp_065610_1 or Smp_065610_2

20. Propanoyl-CoA:carbon-dioxide ligase (ADP-forming) (MNXR4384_i), EC 6.4.1.3
   H(+) + (S)-methylmalonyl-CoA(5-) + ADP + phosphate <-> ATP + bicarbonate + propionyl-CoA(4-)  (intracellular)
   Genes: Smp_163230 or Smp_165400_3

21. Methylmalonyl-CoA epimerase (MNXR3601_i), EC 5.1.99.1
   (R)-methylmalonyl-CoA(5-) <-> (S)-methylmalonyl-CoA(5-)  (intracellular)
   Genes: Smp_185850

Genes: Smp_168520, MetaCyc_SMP_168520_MONOMER, Smp_052060, Smp_060820, Smp_167330, Smp_127730, Smp_126020, Smp_158240, MetaCyc_SMP_158240_MONOMER, Smp_063090, MetaCyc_SMP_063090_MONOMER, Smp_035270_1, Smp_035270_2, Smp_047370, MetaCyc_SMP_038950_MONOMER, Smp_141360, MetaCyc_SMP_141360_MONOMER, MetaCyc_SMP_188100_MONOMER, Smp_185850, Smp_163230, Smp_165400_3, Smp_163050, Smp_018680, Smp_056200, Smp_123710, Smp_147650, MetaCyc_SMP_147650_MONOMER, Smp_002510, Smp_046740, Smp_066410, Smp_079920, Smp_194460, Smp_005880, Smp_065610_1, Smp_065610_2, Smp_044970, Smp_104330, Smp_008310, Smp_037910, Smp_061230, Smp_089640_2